Organism: Aeromicrobium camelliae. Proteins placed by automatic annotation (unreviewed entries).

Other members. Genes: EHW97_14375 (A0A3N6WKG2)

Pathway: LPS core biosynthesis (bacterial outer membrane biogenesis) in Aeromicrobium camelliae.
